Methylglyoxal degradation in Vreelandella hamiltonii

Class: Secondary metabolite metabolism. Proteins placed by automatic annotation (unreviewed entries).

Sub-pathway: (R)-lactate from methylglyoxal
Step 1 of 2: lactoylglutathione lyase (EC 4.4.1.5). Genes: gloA (GCM10007157_10320, A0A8H9LSA4)
  (R)-S-lactoylglutathione = methylglyoxal + glutathione [RHEA:19069]
Step 2 of 2: hydroxyacylglutathione hydrolase (EC 3.1.2.6). Genes: gloB (GCM10007157_12860, A0A8H9I2I9)
  an S-(2-hydroxyacyl)glutathione + H2O = a 2-hydroxy carboxylate + glutathione + H(+) [RHEA:21864]

Not placed at a step:
Other members. Genes: gloA (GCM10007157_04130, A0A8H9IM08)
